Atrazine degradation in Acidihalobacter ferrooxydans

Class: Xenobiotic degradation. Proteins placed by automatic annotation (unreviewed entries).

Sub-pathway: biuret from cyanurate
Step 1 of 1: cyanuric acid amidohydrolase (EC 3.5.2.15). Genes: BW247_02915 (A0A1P8UE82)
  cyanurate + H2O = 1-carboxybiuret + H(+) [RHEA:70363]
